Carbohydrate-active enzymes of one genome, by CAZy family (locus or protein name [GenBank protein]).
Glycoside Hydrolases (GH) in 5 proteins; GlycosylTransferases (GT) in 7 proteins; Carbohydrate Esterases (CE) in 1 proteins; Carbohydrate-Binding Modules (CBM) in 5 proteins

GH77
  FI836_05035 [QDE37634.1]
GH171
  FI836_02530 [QDE37178.1]
GHnc
  FI836_00910 [QDE36887.1]
GT5
  FI836_01700 (GlgA) [QDE37026.1]
GT19
  FI836_01550 [QDE37001.1]
GT28
  FI836_01900 (MurG) [QDE37063.1]
GT30
  FI836_00635 [QDE36840.1]
GT35
  FI836_00015 [QDE36737.1]
GT119
  FI836_01905 (FtsW) [QDE37064.1]
  FI836_02105 [QDE37097.1]
CE11
  FI836_03155 [QDE37292.1]
CBM48+GH13
  FI836_04785 [QDE37587.1]
CBM50
  FI836_03470 [QDE37350.1]
  FI836_02505 [QDE37174.1]
CBM50+CBM50
  FI836_01910 [QDE37065.1]
CBMnc+GH13
  FI836_04095 (GlgB) [QDE37464.1]

The entry described above is Chlamydia psittaci Rostinovo-70.